# Ubiquinone and other terpenoid-quinone biosynthesis - Sandaracinus amylolyticus
KEGG pathway samy00130
Organism: Sandaracinus amylolyticus (Prokaryotes > Bacteria > Myxococcota > Sandaracinus)
The steps and any description are KEGG's general ones. This genome's genes are matched to them by orthology.
Class: Metabolism > Metabolism of cofactors and vitamins

Ubiquinone (UQ), also called coenzyme Q, and plastoquinone (PQ) are electron carriers in oxidative phosphorylation and photosynthesis, respectively. The quinoid nucleus of ubiquinone is derived from the shikimate pathway; 4-hydroxybenzoate is directly formed from chorismate in bacteria, while it can be formed from either chorismate or tyrosine in yeast. The following biosynthesis of terpenoid moiety involves reactions of prenylation, decarboxylation, and three hydroxylations alternating with three methylations. The order of these reactions are somewhat different between bacteria and yeast. Phylloquinone (vitamin K1), menaquinone (vitamin K2), and tocopherol (vitamin E) are fat-soluble vitamins. Phylloquinone is a compound present in all photosynthetic plants serving as a cofactor for photosystem I-mediated electron transport. Menaquinone is an obligatory component of the electron-transfer pathway in bacteria.

Menaquinone biosynthesis, chorismate (+ polyprenyl-PP) => menaquinol (module M00116, partly present)
1. Chorismate <=> Isochorismate (R01717, EC 5.4.4.2). Catalysed by isochorismate synthase: DB32_005871; menaquinone-specific isochorismate synthase: DB32_008590.
2. Isochorismate => 2-Succinyl-5-enolpyruvyl-6-hydroxy-3-cyclohexene-1-carboxylate. Isochorismate + 2-Oxoglutarate <=> 2-Succinyl-5-enolpyruvyl-6-hydroxy-3-cyclohexene-1-carboxylate + CO2 (R08165, EC 2.2.1.9). Catalysed by 2-succinyl-5-enolpyruvyl-6-hydroxy-3-cyclohexene-1-carboxylate synthase: DB32_008589.
3. 2-Succinyl-5-enolpyruvyl-6-hydroxy-3-cyclohexene-1-carboxylate => (1R,6R)-6-Hydroxy-2-succinylcyclohexa-2,4-diene-1-carboxylate. 2-Succinyl-5-enolpyruvyl-6-hydroxy-3-cyclohexene-1-carboxylate <=> (1R,6R)-6-Hydroxy-2-succinylcyclohexa-2,4-diene-1-carboxylate + Pyruvate (R08166, EC 4.2.99.20). Catalysed by 2-succinyl-6-hydroxy-2,4-cyclohexadiene-1-carboxylate synthase: DB32_008588.
4. (1R,6R)-6-Hydroxy-2-succinylcyclohexa-2,4-diene-1-carboxylate => 2-Succinylbenzoate. Reaction R04031. No gene is listed for this step.
5. 2-Succinylbenzoate => 2-Succinylbenzoyl-CoA. ATP + 2-Succinylbenzoate + CoA <=> AMP + Diphosphate + 2-Succinylbenzoyl-CoA (R04030, EC 6.2.1.26). Catalysed by o-succinylbenzoate---CoA ligase: DB32_008585.
6. 2-Succinylbenzoyl-CoA <=> 1,4-Dihydroxy-2-naphthoyl-CoA. 2-Succinylbenzoyl-CoA <=> 1,4-Dihydroxy-2-naphthoyl-CoA + H2O (R07263, EC 4.1.3.36). Catalysed by naphthoate synthase: DB32_001291.
7. 1,4-Dihydroxy-2-naphthoyl-CoA => 1,4-Dihydroxy-2-naphthoate. 1,4-Dihydroxy-2-naphthoyl-CoA + H2O <=> 1,4-Dihydroxy-2-naphthoate + CoA (R07262, EC 3.1.2.28). Catalysed by 1,4-dihydroxy-2-naphthoyl-CoA hydrolase: DB32_008155.
8. 1,4-Dihydroxy-2-naphthoate + all-trans-Polyprenyl diphosphate => Demethylmenaquinol. all-trans-Polyprenyl diphosphate + 1,4-Dihydroxy-2-naphthoate <=> Demethylmenaquinol + Diphosphate + CO2 (R10757, EC 2.5.1.74). Catalysed by 1,4-dihydroxy-2-naphthoate polyprenyltransferase: DB32_008587.
9. Demethylmenaquinol => Menaquinol. Demethylmenaquinol + S-Adenosyl-L-methionine <=> Menaquinol + S-Adenosyl-L-homocysteine (R09736, EC 2.1.1.163). Catalysed by demethylmenaquinone methyltransferase / 2-methoxy-6-polyprenyl-1,4-benzoquinol methylase: DB32_008591.

Further reactions
2-Methoxy-6-all-trans-polyprenyl-1,4-benzoquinol => 5-Methoxy-2-methyl-3-(all-trans-polyprenyl)benzene-1,4-diol. S-Adenosyl-L-methionine + 2-Methoxy-6-all-trans-polyprenyl-1,4-benzoquinol <=> S-Adenosyl-L-homocysteine + 5-Methoxy-2-methyl-3-(all-trans-polyprenyl)benzene-1,4-diol (R09737, EC 2.1.1.201). Catalysed by demethylmenaquinone methyltransferase / 2-methoxy-6-polyprenyl-1,4-benzoquinol methylase: DB32_008591.
Phylloquinone => Phylloquinol. Phylloquinone + NADH + H+ <=> Phylloquinol + NAD+ (R03816, EC 1.6.5.2). Catalysed by NAD(P)H dehydrogenase (quinone): DB32_008143; NAD(P)H dehydrogenase (quinone): DB32_002652.
Menaquinone => Menaquinol. Menaquinone + H+ + NADH <=> Menaquinol + NAD+ (R02964, EC 1.6.5.2). Catalysed by NAD(P)H dehydrogenase (quinone): DB32_008143; NAD(P)H dehydrogenase (quinone): DB32_002652.
3-(4-Hydroxyphenyl)pyruvate => Homogentisate. 3-(4-Hydroxyphenyl)pyruvate + Oxygen <=> Homogentisate + CO2 (R02521, EC 1.13.11.27). Catalysed by 4-hydroxyphenylpyruvate dioxygenase: DB32_001220, DB32_005165.
4-Hydroxybenzoyl-CoA => 4-Hydroxybenzoate. 4-Hydroxybenzoyl-CoA + H2O <=> 4-Hydroxybenzoate + CoA (R01301, EC 3.1.2.23). Catalysed by 4-hydroxybenzoyl-CoA thioesterase: DB32_003306.
2-Polyprenyl-6-methoxy-1,4-benzoquinone + S-Adenosyl-L-methionine <=> 2-Polyprenyl-3-methyl-6-methoxy-1,4-benzoquinone + S-Adenosyl-L-homocysteine (R08774). Catalysed by demethylmenaquinone methyltransferase / 2-methoxy-6-polyprenyl-1,4-benzoquinol methylase: DB32_008591.
